Photosynthesis > photophosphorylation > photosystem II > photosynthetic acclimation > non-photochemical quenching (NPQ) > qE/qZ-type quenching > xanthophyll cycle > zeaxanthin epoxidase (ZEP)
Capsicum annuum, MapMan bin assignment (PLAZA 5.0)

Identifier: 1.1.1.5.3.1.2.2
Parent bin: Photosynthesis > photophosphorylation > photosystem II > photosynthetic acclimation > non-photochemical quenching (NPQ) > qE/qZ-type quenching > xanthophyll cycle

Genes assigned to this bin (1):
- CAN.G660.9
